Protein homeostasis > ubiquitin-proteasome system > 26S proteasome > 19S regulatory particle > ATPase components > regulatory component RPT6
Marchantia polymorpha, MapMan bin assignment (PLAZA 5.0)

Identifier: 19.2.5.2.1.6
Parent bin: Protein homeostasis > ubiquitin-proteasome system > 26S proteasome > 19S regulatory particle > ATPase components

Genes assigned to this bin (1):
- Mapoly0005s0178
